Tricarboxylic acid cycle in Tetranychus urticae

Class: Carbohydrate metabolism. Proteins placed by automatic annotation (unreviewed entries).

Sub-pathway: isocitrate from oxaloacetate
Step 1 of 2: citrate synthase (unknown stereospecificity) (EC 2.3.3.16); citrate (Si)-synthase (EC 2.3.3.1). Genes: 107360942 (T1JRI0), 107360954 (T1JRI9)
  oxaloacetate + acetyl-CoA + H2O = citrate + CoA + H(+) [RHEA:16845]
Step 2 of 2: aconitate hydratase (EC 4.2.1.3). Genes: 107364704 (T1KJT8)
  citrate = D-threo-isocitrate [RHEA:10336]

Sub-pathway: succinate from succinyl-CoA (ligase route)
Step 1 of 1: succinate--CoA ligase (ADP-forming) (EC 6.2.1.5). Genes: 107372293 (T1JZ47)
  succinate + ATP + CoA = succinyl-CoA + ADP + phosphate [RHEA:17661]
Step 1 of 1: succinate--CoA ligase (ADP-forming) (EC 6.2.1.5); succinate--CoA ligase (GDP-forming) (EC 6.2.1.4). Genes: 107362471 (T1JRA3)
  succinate + ATP + CoA = succinyl-CoA + ADP + phosphate [RHEA:17661]
  GTP + succinate + CoA = succinyl-CoA + GDP + phosphate [RHEA:22120]

Sub-pathway: fumarate from succinate (eukaryal route)
Step 1 of 1: succinate dehydrogenase (EC 1.3.5.1). Genes: 107366097 (T1JTX0), 107362728 (T1KB86), A0A8B6T3B9, A0A8B6T3C0, A0A8B6T3C3
  a quinone + succinate = fumarate + a quinol [RHEA:40523]

Not placed at a step:
Other members. Genes: 107366657 (T1KS62), A0A8B6T3C4
